Pathway: Protein export - Neorhizobium petrolearium
KEGG pathway npm03060
Organism: Neorhizobium petrolearium (Prokaryotes > Bacteria > Alphaproteobacteria > Neorhizobium)
Projected from a reference pathway through KEGG orthologs, so not all of it need apply to this organism.
Only part of this genome's gene assignments is listed here.
Class: Genetic Information Processing > Folding, sorting and degradation

The protein export is the active transport of proteins from the cytoplasm to the exterior of the cell, or to the periplasmic compartment in Gram-negative bacteria. The sec dependent pathway is the general protein export system that transports newly synthesized proteins into or across the cell membrane. The translocation channel is formed from a conserved trimeric membrane protein complex, called the Sec61/SecY complex. The twin-arginine translocation (Tat) pathway is another protein transport system that transports folded proteins in bacteria, archaea, and chloroplasts. Many Tat systems comprise three functionally different membrane proteins, TatA, TatB, and TatC, but TatA and TatE seem to have overlapping functions, with TatA having by far the more important role.

## Genes
ffs (QEO92_25600): signal recognition particle 4.5S RNA [K01983]
secA (QEO92_20490): preprotein translocase subunit SecA [K03070; EC 7.4.2.8]
secB (QEO92_23615): preprotein translocase subunit SecB [K03071]
secE (QEO92_07165): preprotein translocase subunit SecE [K03073]
secG (QEO92_09990): preprotein translocase subunit SecG [K03075]
secY (QEO92_07340): preprotein translocase subunit SecY [K03076]
lepB (QEO92_04580): signal peptidase I [K03100; EC 3.4.21.89]
lspA (QEO92_00115): signal peptidase II [K03101; EC 3.4.23.36]
ffh (QEO92_21685): signal recognition particle protein [K03106; EC 3.6.5.4]
ftsY (QEO92_21665): fused signal recognition particle receptor [K03110]
tatB (QEO92_08160): sec-independent protein translocase protein TatB [K03117]
tatC (QEO92_08165): sec-independent protein translocase protein TatC [K03118]
yajC (QEO92_08205): preprotein translocase subunit YajC [K03210]
yidC (QEO92_00345): YidC/Oxa1 family membrane protein insertase [K03217]
secD (QEO92_10645): SecD/SecF fusion protein [K12257]
